7-cyano-7-deazaguanine biosynthesis in Chitinibacter bivalviorum

Class: Purine metabolism. Proteins placed by automatic annotation (unreviewed entries).

Member: 6-carboxytetrahydropterin synthase (EC 4.1.2.50). Genes: HQ393_15960 (A0A7H9BLY9)
  7,8-dihydroneopterin 3'-triphosphate + H2O = 6-carboxy-5,6,7,8-tetrahydropterin + triphosphate + acetaldehyde + 2 H(+) [RHEA:27966]
Member: 7-carboxy-7-deazaguanine synthase (EC 4.3.99.3). Genes: queE (HQ393_12990, A0A7H9BL12)
  6-carboxy-5,6,7,8-tetrahydropterin + H(+) = 7-carboxy-7-carbaguanine + NH4(+) [RHEA:27974]
Member: 7-cyano-7-deazaguanine synthase (EC 6.3.4.20). Genes: queC (HQ393_12985, A0A7H9BLY8)
  7-carboxy-7-carbaguanine + NH4(+) + 2 ATP = 7-cyano-7-carbaguanine + 2 AMP + 2 diphosphate + 2 H(+) [RHEA:27982]
